One subsystem of phaeogem Laminaria digitata MALE, a genome-scale metabolic model of Laminaria digitata: 5 reactions and 84 genes.

1. 3-oxoacyl-[acyl-carrier-protein] synthase
   a palmitoleoyl-[acp] + a malonyl-[acp] + H+ => an (11Z)-3-oxooctadec-11-enoyl-[acp] + CO2 + a soluble [acyl-carrier protein]  (cytosol)
   Genes: (L_digitata_M_contig53754_2_1) or (L_digitata_M_contig82101_1_1) or (L_digitata_M_contig75952_1_1) or (L_digitata_M_contig8604_1_3 and L_digitata_M_contig75952_1_1) or (L_digitata_M_contig138808_1_1 and L_digitata_M_contig151548_1_1 and L_digitata_M_contig127287_1_1) or (L_digitata_M_contig82101_1_1 and L_digitata_M_contig53754_2_1) or (L_digitata_M_contig127287_1_1) or (L_digitata_M_contig65925_1_1) or (L_digitata_M_contig144518_1_1 and L_digitata_M_contig29415_1_1) or (L_digitata_M_contig88324_1_1) or (L_digitata_M_contig109568_1_1) or (L_digitata_M_contig41841_3_1) or (L_digitata_M_contig116297_1_1)

2. 3-oxo-cis-vaccenoyl-[acyl-carrier protein] reductase
   H+ + NADPH + an (11Z)-3-oxooctadec-11-enoyl-[acp] => a (3R,11Z)-3-hydroxyoctadec-11-enoyl-[acp] + NADP+  (cytosol)
   Genes: (L_digitata_M_contig11964_1_1 and L_digitata_M_contig8234_1_1 and L_digitata_M_contig48743_1_1 and L_digitata_M_contig5576_7_2) or (L_digitata_M_contig1477_4_2) or (L_digitata_M_contig17050_1_1) or (L_digitata_M_contig5300_1_1) or (L_digitata_M_contig52614_2_1 and L_digitata_M_contig130892_1_1 and L_digitata_M_contig99255_1_1) or (L_digitata_M_contig68899_1_1) or (L_digitata_M_contig104978_1_1) or (L_digitata_M_contig55436_1_1 and L_digitata_M_contig151535_1_1 and L_digitata_M_contig112905_2_1 and L_digitata_M_contig142025_1_1 and L_digitata_M_contig112263_1_1 and L_digitata_M_contig137506_2_1) or (L_digitata_M_contig58805_1_1 and L_digitata_M_contig105704_1_1 and L_digitata_M_contig130116_1_1 and L_digitata_M_contig83183_2_1 and L_digitata_M_contig137526_1_1 and L_digitata_M_contig78811_1_1 and L_digitata_M_contig62590_2_1) or (L_digitata_M_contig116703_1_1) or (L_digitata_M_contig149445_1_1) or (L_digitata_M_contig8234_1_1) or (L_digitata_M_contig96803_1_1) or (L_digitata_M_contig18250_1_1) or (L_digitata_M_contig112905_2_1) or (L_digitata_M_contig112905_2_1 and L_digitata_M_contig137506_2_1 and L_digitata_M_contig142025_1_1 and L_digitata_M_contig112263_1_1) or (L_digitata_M_contig23762_1_1) or (L_digitata_M_contig133631_1_1) or (L_digitata_M_contig67900_1_1) or (L_digitata_M_contig72879_2_1) or (L_digitata_M_contig118916_2_1) or (L_digitata_M_contig134895_1_1) or (L_digitata_M_contig126353_1_1) or (L_digitata_M_contig106181_1_1) or (L_digitata_M_contig100295_1_1) or (L_digitata_M_contig140139_1_1) or (L_digitata_M_contig119915_1_1) or (L_digitata_M_contig150739_1_1) or (L_digitata_M_contig127789_1_1) or (L_digitata_M_contig80737_1_1)

3. 3-hydroxy-cis-vaccenoyl-[acyl-carrier protein] dehydratase
   a (3R,11Z)-3-hydroxyoctadec-11-enoyl-[acp] => a (2E,11Z)-octadeca-2,11-dienoyl-[acp] + H2O  (cytosol)
   Genes: (L_digitata_M_contig16517_1_1) or (L_digitata_M_contig155576_1_1) or (L_digitata_M_contig104060_1_1 and L_digitata_M_contig33375_1_1) or (L_digitata_M_contig58006_4_1)

4. enoyl-[acyl-carrier-protein] reductase
   a (2E,11Z)-octadeca-2,11-dienoyl-[acp] + NADH + H+ => a cis-vaccenoyl-[acp] + NAD+  (cytosol)
   Genes: (L_digitata_M_contig92581_1_1) or (L_digitata_M_contig142951_1_1) or (L_digitata_M_contig142590_2_1 and L_digitata_M_contig99199_1_1) or (L_digitata_M_contig64974_1_1 and L_digitata_M_contig18291_5_1 and L_digitata_M_contig16659_1_1) or (L_digitata_M_contig18291_5_1 and L_digitata_M_contig16659_1_1) or (L_digitata_M_contig150078_1_1 and L_digitata_M_contig142590_2_1 and L_digitata_M_contig142951_1_1 and L_digitata_M_contig142635_1_1 and L_digitata_M_contig99199_1_1) or (L_digitata_M_contig64974_1_1) or (L_digitata_M_contig78811_2_1 and L_digitata_M_contig65804_2_1) or (L_digitata_M_contig78811_2_1 and L_digitata_M_contig65804_2_1 and L_digitata_M_contig92581_1_1) or (L_digitata_M_contig141296_1_1) or (L_digitata_M_contig154023_1_1) or (L_digitata_M_contig141331_1_1) or (L_digitata_M_contig87386_1_1)

5. RXN-9555
   a cis-vaccenoyl-[acp] + H2O => cis-vaccenate + a soluble [acyl-carrier protein] + H+  (cytosol)
   Genes: (L_digitata_M_contig27133_1_1 and L_digitata_M_contig6833_2_1 and L_digitata_M_contig116999_1_1) or (L_digitata_M_contig6833_2_1) or (L_digitata_M_contig79133_1_1) or (L_digitata_M_contig79133_1_1 and L_digitata_M_contig100799_1_1) or (L_digitata_M_contig16254_7_1) or (L_digitata_M_contig37786_2_1) or (L_digitata_M_contig37786_2_1 and L_digitata_M_contig16254_7_1 and L_digitata_M_contig79133_1_1 and L_digitata_M_contig100799_1_1) or (L_digitata_M_contig27133_1_1)

Genes: L_digitata_M_contig53754_2_1, L_digitata_M_contig82101_1_1, L_digitata_M_contig75952_1_1, L_digitata_M_contig8604_1_3, L_digitata_M_contig138808_1_1, L_digitata_M_contig151548_1_1, L_digitata_M_contig127287_1_1, L_digitata_M_contig65925_1_1, L_digitata_M_contig144518_1_1, L_digitata_M_contig29415_1_1, L_digitata_M_contig88324_1_1, L_digitata_M_contig109568_1_1, L_digitata_M_contig41841_3_1, L_digitata_M_contig116297_1_1, L_digitata_M_contig27133_1_1, L_digitata_M_contig6833_2_1, L_digitata_M_contig116999_1_1, L_digitata_M_contig79133_1_1, L_digitata_M_contig100799_1_1, L_digitata_M_contig16254_7_1, L_digitata_M_contig37786_2_1, L_digitata_M_contig11964_1_1, L_digitata_M_contig8234_1_1, L_digitata_M_contig48743_1_1, L_digitata_M_contig5576_7_2, L_digitata_M_contig1477_4_2, L_digitata_M_contig17050_1_1, L_digitata_M_contig5300_1_1, L_digitata_M_contig52614_2_1, L_digitata_M_contig130892_1_1, L_digitata_M_contig99255_1_1, L_digitata_M_contig68899_1_1, L_digitata_M_contig104978_1_1, L_digitata_M_contig55436_1_1, L_digitata_M_contig151535_1_1, L_digitata_M_contig112905_2_1, L_digitata_M_contig142025_1_1, L_digitata_M_contig112263_1_1, L_digitata_M_contig137506_2_1, L_digitata_M_contig58805_1_1, L_digitata_M_contig105704_1_1, L_digitata_M_contig130116_1_1, L_digitata_M_contig83183_2_1, L_digitata_M_contig137526_1_1, L_digitata_M_contig78811_1_1, L_digitata_M_contig62590_2_1, L_digitata_M_contig116703_1_1, L_digitata_M_contig149445_1_1, L_digitata_M_contig96803_1_1, L_digitata_M_contig18250_1_1, L_digitata_M_contig23762_1_1, L_digitata_M_contig133631_1_1, L_digitata_M_contig67900_1_1, L_digitata_M_contig72879_2_1, L_digitata_M_contig118916_2_1, L_digitata_M_contig134895_1_1, L_digitata_M_contig126353_1_1, L_digitata_M_contig106181_1_1, L_digitata_M_contig100295_1_1, L_digitata_M_contig140139_1_1, L_digitata_M_contig119915_1_1, L_digitata_M_contig150739_1_1, L_digitata_M_contig127789_1_1, L_digitata_M_contig80737_1_1, L_digitata_M_contig16517_1_1, L_digitata_M_contig155576_1_1, L_digitata_M_contig104060_1_1, L_digitata_M_contig33375_1_1, L_digitata_M_contig58006_4_1, L_digitata_M_contig92581_1_1, L_digitata_M_contig142951_1_1, L_digitata_M_contig142590_2_1, L_digitata_M_contig99199_1_1, L_digitata_M_contig64974_1_1, L_digitata_M_contig18291_5_1, L_digitata_M_contig16659_1_1, L_digitata_M_contig150078_1_1, L_digitata_M_contig142635_1_1, L_digitata_M_contig78811_2_1, L_digitata_M_contig65804_2_1, L_digitata_M_contig141296_1_1, L_digitata_M_contig154023_1_1, L_digitata_M_contig141331_1_1, L_digitata_M_contig87386_1_1

Subsystem: cis-vaccenate biosynthesis